S-adenosylmethioninamine biosynthesis in Neisseria wadsworthii 9715

Class: Amine and polyamine biosynthesis. Proteins placed by automatic annotation (unreviewed entries).

Sub-pathway: S-adenosylmethioninamine from S-adenosyl-L-methionine
Step 1 of 1: adenosylmethionine decarboxylase (EC 4.1.1.50). Genes: speH (HMPREF9370_2517, G4CTV7)
  S-adenosyl-L-methionine + H(+) = S-adenosyl 3-(methylsulfanyl)propylamine + CO2 [RHEA:15981]
